A KEGG organism pathway
Organism: Prodigiosinella confusarubida ATCC 39006 (Prokaryotes > Bacteria > Enterobacteria > Prodigiosinella)
The steps and any description are KEGG's general ones. This genome's genes are matched to them by orthology.

Reactions
Benzoyl phosphate => Benzoate. Benzoyl phosphate + H2O <=> Benzoate + Orthophosphate (R01421, EC 3.6.1.7). Catalysed by acylphosphatase: Ser39006_009540.
(S)-4-Hydroxymandelate => 4-Hydroxyphenylglyoxylate. (S)-4-Hydroxymandelate + Acceptor <=> 4-Hydroxyphenylglyoxylate + Reduced acceptor (R04160, EC 1.1.99.31). Catalysed by (S)-mandelate dehydrogenase: Ser39006_008175.
(S)-Mandelate => alpha-Oxo-benzeneacetic acid. (S)-Mandelate + FMN <=> alpha-Oxo-benzeneacetic acid + Reduced FMN (R07664, EC 1.1.99.31). Catalysed by (S)-mandelate dehydrogenase: Ser39006_008175.
Phenol => Catechol. Phenol + Oxygen + NADPH + H+ <=> Catechol + NADP+ + H2O (R00815, EC 1.14.13.7). Catalysed by phenol 2-monooxygenase (NADPH): Ser39006_020420.
Phenol => 4-Hydroxybenzoate. 4-Hydroxybenzoate <=> Phenol + CO2 (R01238, EC 4.1.1.61). Catalysed by vanillate/4-hydroxybenzoate decarboxylase subunit C: Ser39006_020465.
Benzamide => Benzoate. Benzamide + H2O <=> Benzoate + Ammonia (R05590, EC 3.5.1.4). Catalysed by amidase: Ser39006_001185.

Compounds on the reference map, across all species
Catechol; Anthranilate; Phenol; 4-Hydroxybenzoate; Benzoate; 2,3-Dihydroxybenzoate; 3,4-Dihydroxybenzoate; Benzaldehyde; Aniline; p-Benzoquinone; Benzoyl-CoA; Hydroquinone; 4-Aminobenzoate; 3-Hydroxyanthranilate; 4-Hydroxybenzaldehyde; 4-Hydroxy-3-methoxy-benzaldehyde; 4-Nitrophenol; Crotonoyl-CoA; 1,2,3-Trihydroxybenzene; (S)-3-Hydroxybutanoyl-CoA; Gallate; o-Methoxyphenol; (R)-Mandelate; (S)-Mandelate; 2-Aminophenol; alpha-Oxo-benzeneacetic acid; Phloroglucinol; 2-Maleylacetate; 4-Nitrocatechol; Anthraniloyl-CoA; 4-Hydroxyaniline; Hydroxylaminobenzene; Phenolic phosphate; Benzene-1,2,4-triol; 4-Hydroxybenzoyl-CoA; (S)-4-Hydroxymandelate; 4-Nitrophenyl phosphate; 4-Hydroxyphenylglyoxylate; 2-Pyrone-4,6-dicarboxylate; 2-Aminomuconate semialdehyde; (1E)-4-Oxobut-1-ene-1,2,4-tricarboxylate; 4-Carboxy-2-hydroxymuconate semialdehyde; 2-Amino-5-oxocyclohex-1-enecarbonyl-CoA; 3-O-Methylgallate; Benzoyl phosphate; Vanillyl alcohol; 4-Aminobenzenesulfonate; Terephthalate; Parathion; Aminoparathion; Paraoxon; Diethylthiophosphoric acid; Diethylphosphoric acid; Vanillate; 4-Carboxy-4'-sulfoazobenzene; 4-Sulfocatechol; 3-Sulfomuconate; 4-Sulfolactone; Dihydrophloroglucinol; Nitrobenzene; Nitrosobenzene; 2-Hydroxy-1,4-benzoquinone; (R)-Mandelamide; 1,4-Cyclohexanedione; Benzonitrile; Benzamide; Syringic acid; 3-Nitrophenol; 3-Hydroxyaminophenol; Aminohydroquinone; Phenylboronic acid; o-Nitrobenzoate; o-Hydroxylaminobenzoate; Cyclopropanecarboxylate; Cyclopropanecarboxyl-CoA; 3-Hydroxy-5-oxohexanoate; 3-Hydroxy-5-oxohexanoyl-CoA; Thiobenzamide; Thiobenzamide S-oxide; Thiobenzamide S,S-dioxide; 5-Carboxyvanillic acid; 4-Carboxy-2-hydroxy-6-methoxy-6-oxohexa-2,4-dienoate; 5,5'-Dehydrodivanillate; 2,2',3-Trihydroxy-3'-methoxy-5,5'-dicarboxybiphenyl; 4-[2-(5-Carboxy-2-hydroxy-3-methoxyphenyl)-2-oxoethylidene]-2-hydroxy-2-pentenedioate; 4-Aminocatechol

The pathway described above: Aminobenzoate degradation - Prodigiosinella confusarubida ATCC 39006
KEGG pathway sera00627
Class: Metabolism > Xenobiotics biodegradation and metabolism

Related pathways
Chlorocyclohexane and chlorobenzene degradation; Benzoate degradation; Tryptophan metabolism
